Glycolysis in Mycoplasma putrefaciens KS1

Class: Carbohydrate degradation. Proteins placed by automatic annotation (unreviewed entries).

Sub-pathway: D-glyceraldehyde 3-phosphate and glycerone phosphate from D-glucose
Step 2 of 4: glucose-6-phosphate isomerase (EC 5.3.1.9). Genes: pgiB (MPUT_0271, A0A7U3ZSD3)
  alpha-D-glucose 6-phosphate = beta-D-fructose 6-phosphate [RHEA:11816]
Step 3 of 4: 6-phosphofructokinase (EC 2.7.1.11). Genes: pfkA (MPUT_0568, A0A7U3ZSY4)
  beta-D-fructose 6-phosphate + ATP = beta-D-fructose 1,6-bisphosphate + ADP + H(+) [RHEA:16109]

Sub-pathway: D-glyceraldehyde 3-phosphate from glycerone phosphate
Step 1 of 1: triose-phosphate isomerase (EC 5.3.1.1). Genes: tpiA (MPUT_0600, A0A7U4E9W4)
  D-glyceraldehyde 3-phosphate = dihydroxyacetone phosphate [RHEA:18585]

Sub-pathway: pyruvate from D-glyceraldehyde 3-phosphate
Step 2 of 5: phosphoglycerate kinase (EC 2.7.2.3). Genes: pgk (MPUT_0205, A0A7U3ZSA5)
  (2R)-3-phosphoglycerate + ATP = (2R)-3-phospho-glyceroyl phosphate + ADP [RHEA:14801]
Step 3 of 5: phosphoglycerate mutase (2,3-diphosphoglycerate-dependent) (EC 5.4.2.11); phosphoglycerate mutase (2,3-diphosphoglycerate-independent) (EC 5.4.2.12). Genes: gpmI (MPUT_0598, A0A7U4E9K7)
  (2R)-2-phosphoglycerate = (2R)-3-phosphoglycerate [RHEA:15901]
Step 4 of 5: phosphopyruvate hydratase (EC 4.2.1.11). Genes: eno (MPUT_0576, A0A7U3ZSV8)
  (2R)-2-phosphoglycerate = phosphoenolpyruvate + H2O [RHEA:10164]
Step 5 of 5: pyruvate kinase (EC 2.7.1.40). Genes: pyk (MPUT_0567, A0A7U4E9J7)
  pyruvate + ATP = phosphoenolpyruvate + ADP + H(+) [RHEA:18157]
